Lysine biosynthesis in Mariniflexile TRM1-10

Genome GCF_003425985.1 (Bacteroidota); 10 of 12 orthologous groups present.

- MetL1, Aspartate kinase (COG0527; EC 2.7.2.4): CJ739_RS06020 (WP_117173392.1, 440 aa), CJ739_RS08845 (WP_117174441.1, 416 aa), CJ739_RS10410 (WP_117175033.1, 1133 aa), CJ739_RS17415 (WP_117177627.1, 814 aa)
- Asd, Aspartate-semialdehyde dehydrogenase (COG0136; EC 1.2.1.11): CJ739_RS07950 (WP_117174125.1, 329 aa)
- DapA, 4-hydroxy-tetrahydrodipicolinate synthase (COG0329; EC 4.3.3.7): CJ739_RS05050 (WP_117173052.1, 282 aa), CJ739_RS11255 (WP_117175333.1, 312 aa), CJ739_RS15490 (WP_117176922.1, 304 aa), CJ739_RS20120 (WP_117178611.1, 292 aa)
- DapB, 4-hydroxy-tetrahydrodipicolinate reductase (COG0289; EC 1.17.1.8): CJ739_RS11640 (WP_117175466.1, 234 aa)
- DapD, Tetrahydrodipicolinate N-succinyltransferase (COG2171; EC 2.3.1.117): CJ739_RS14020 (WP_117176391.1, 271 aa)
- AbgB, N-acetyldiaminopimelate deacetylase (COG1473; EC 3.5.1.47): CJ739_RS02600 (WP_117172496.1, 427 aa)
- DapF, Diaminopimelate epimerase (COG0253; EC 5.1.1.7): CJ739_RS00050 (WP_117171974.1, 257 aa)
- LysA, Diaminopimelate decarboxylase (COG0019; EC 4.1.1.20): CJ739_RS13910 (WP_117176359.1, 411 aa)
- LysX, LysW-2-aminoadipate ligase (COG0189; EC 6.3.2.43): CJ739_RS06260 (WP_117173477.1, 292 aa)
- Saccharopine reductase, EC 1.5.1.10 (COG1748): CJ739_RS05675 (WP_117173275.1, 454 aa), CJ739_RS15990 (WP_117177085.1, 380 aa)
Not found in this genome: ARO8 (COG1167), Lys2b (COG3320)
